L-homocysteine biosynthesis in Micromonospora sediminicola

Class: Amino-acid biosynthesis. Proteins placed by automatic annotation (unreviewed entries).

Sub-pathway: L-homocysteine from S-adenosyl-L-homocysteine
Step 1 of 1: adenosylhomocysteinase (EC 3.13.2.1). Genes: ahcY (GA0070622_5737, A0A1A9BIC0)
  S-adenosyl-L-homocysteine + H2O = L-homocysteine + adenosine [RHEA:21708]
